Oxidative phosphorylation in Coemansia reversa NRRL 1564

Class: Energy metabolism. Proteins placed by automatic annotation (unreviewed entries).

Other members. Genes: COEREDRAFT_9356 (A0A2G5B8S6), COEREDRAFT_79434 (A0A2G5BIQ0)
